1,6-anhydro-N-acetylmuramate degradation in Roseovarius nubinhibens ISM

Class: Amino-sugar metabolism. Proteins placed by automatic annotation (unreviewed entries).

Member: anhydro-N-acetylmuramic acid kinase (EC 2.7.1.170). Genes: anmK (ISM_14645, A3SNS3)
  1,6-anhydro-N-acetyl-beta-muramate + ATP + H2O = N-acetyl-D-muramate 6-phosphate + ADP + H(+) [RHEA:24952]
